EMBL GEMs Geobacter bemidjiensis Bem: 4 hydroxyphenylacetate catabolism
Organism: Geobacter bemidjiensis Bem
4 reactions and 1 gene.
The model file names no subsystems; reactions are grouped by the subsystem or pathway that their identifiers have in BiGG, VMH, KEGG or MetaCyc, so a group may be only a fragment of its pathway.

reaction | equation | compartment | EC | gene rule | PMID
4HOXPACMOF: 4 hydroxyphenylacetate 3 monooxygenase FADH2 | Flavin adenine dinucleotide reduced + O2 + 4-Hydroxyphenylacetate -> Flavin adenine dinucleotide oxidized + H2O + 3-4-Dihydroxyphenylacetate | cytosol | 1.14.14.9 | - | -
DHPDO: 3 4 dihydroxyphenylacetate 2 3 dioxygenase | O2 + 3-4-Dihydroxyphenylacetate -> H+ + 2-Hydroxy-5-carboxymethylmuconate-Semialdehyde | cytosol | 1.13.11.15 | - | -
CMCMSAD: 4 carboxy 2 hydroxymuconate 6 semialdehyde dehydrogenase | H2O + Nicotinamide adenine dinucleotide + 2-Hydroxy-5-carboxymethylmuconate-Semialdehyde -> 2 H+ + Nicotinamide adenine dinucleotide - reduced + 5-Carboxymethyl-2-hydroxymuconate | cytosol | 1.2.1.60 | - | -
OPTCCL: 5 carboxy 2 oxohept 3 enedioate decarboxylation | H+ + 5-Carboxy-2-oxohept-3-enedioate -> CO2 + 2-Hydroxyhepta-2-4-dienedioate | cytosol | - | WP_012529086.1 | -